Organism: Derxia gummosa DSM 723. Proteins placed by automatic annotation (unreviewed entries).

Sub-pathway: chorismate from D-erythrose 4-phosphate and phosphoenolpyruvate
Step 1 of 7: 3-deoxy-7-phosphoheptulonate synthase (EC 2.5.1.54). Genes: aroG (A0A8B6X835)
  D-erythrose 4-phosphate + phosphoenolpyruvate + H2O = 7-phospho-2-dehydro-3-deoxy-D-arabino-heptonate + phosphate [RHEA:14717]
Step 3 of 7: 3-dehydroquinate dehydratase (EC 4.2.1.10). Genes: aroQ (A0A8B6X2F8)
  3-dehydroquinate = 3-dehydroshikimate + H2O [RHEA:21096]
Step 4 of 7: shikimate dehydrogenase (NADP(+)) (EC 1.1.1.25). Genes: aroE (A0A8B6X266)
  shikimate + NADP(+) = 3-dehydroshikimate + NADPH + H(+) [RHEA:17737]
Step 5 of 7: shikimate kinase (EC 2.7.1.71). Genes: aroK (A0A8B6X0W8)
  shikimate + ATP = 3-phosphoshikimate + ADP + H(+) [RHEA:13121]
Step 6 of 7: 3-phosphoshikimate 1-carboxyvinyltransferase (EC 2.5.1.19). Genes: aroA (A0A8B6X7N0)
  3-phosphoshikimate + phosphoenolpyruvate = 5-O-(1-carboxyvinyl)-3-phosphoshikimate + phosphate [RHEA:21256]
Step 7 of 7: chorismate synthase (EC 4.2.3.5). Genes: aroC (A0A8B6X6F9)
  5-O-(1-carboxyvinyl)-3-phosphoshikimate = chorismate + phosphate [RHEA:21020]

Pathway: chorismate biosynthesis (metabolic intermediate biosynthesis) in Derxia gummosa DSM 723.
